Peptidoglycan biosynthesis - Denitratisoma oestradiolicum
KEGG pathway doe00550
Organism: Denitratisoma oestradiolicum (Prokaryotes > Bacteria > Betaproteobacteria > Denitratisoma)
Projected from a reference pathway through KEGG orthologs, so not all of it need apply to this organism.
Class: Metabolism > Glycan biosynthesis and metabolism

[Reactions]
- UDP-N-acetyl-alpha-D-glucosamine => UDP-N-acetyl-3-(1-carboxyvinyl)-D-glucosamine. Phosphoenolpyruvate + UDP-N-acetyl-alpha-D-glucosamine <=> UDP-N-acetyl-3-(1-carboxyvinyl)-D-glucosamine + Orthophosphate (R00660, EC 2.5.1.7). Catalysed by UDP-N-acetylglucosamine 1-carboxyvinyltransferase: murA (DENOEST_0703).
- UDP-N-acetyl-3-(1-carboxyvinyl)-D-glucosamine => UDP-N-acetylmuramate. UDP-N-acetylmuramate + NAD+ <=> UDP-N-acetyl-3-(1-carboxyvinyl)-D-glucosamine + NADH + H+ (R03191, EC 1.3.1.98). Catalysed by UDP-N-acetylmuramate dehydrogenase: murB (DENOEST_3083).
- UDP-N-acetylmuramate => UDP-N-acetylmuramoyl-L-alanine. ATP + UDP-N-acetylmuramate + L-Alanine <=> ADP + Orthophosphate + UDP-N-acetylmuramoyl-L-alanine (R03193, EC 6.3.2.8). Catalysed by UDP-N-acetylmuramate--alanine ligase: murC (DENOEST_3084).
- UDP-N-acetylmuramoyl-L-alanine => UDP-N-acetylmuramoyl-L-alanyl-D-glutamate. ATP + UDP-N-acetylmuramoyl-L-alanine + D-Glutamate <=> ADP + Orthophosphate + UDP-N-acetylmuramoyl-L-alanyl-D-glutamate (R02783, EC 6.3.2.9). Catalysed by UDP-N-acetylmuramoylalanine--D-glutamate ligase: murD (DENOEST_3087).
- UDP-N-acetylmuramoyl-L-alanyl-gamma-D-glutamyl-L-lysine + D-Alanyl-D-alanine => UDPMurNAc(oyl-L-Ala-D-gamma-Glu-L-Lys-D-Ala-D-Ala). ATP + UDP-N-acetylmuramoyl-L-alanyl-gamma-D-glutamyl-L-lysine + D-Alanyl-D-alanine <=> ADP + Orthophosphate + UDPMurNAc(oyl-L-Ala-D-gamma-Glu-L-Lys-D-Ala-D-Ala) (R04573, EC 6.3.2.10). Catalysed by UDP-N-acetylmuramoyl-tripeptide--D-alanyl-D-alanine ligase: murF (DENOEST_3089).
- UDPMurNAc(oyl-L-Ala-D-gamma-Glu-L-Lys-D-Ala-D-Ala) + di-trans,poly-cis-Undecaprenyl phosphate => MurAc(oyl-L-Ala-D-gamma-Glu-L-Lys-D-Ala-D-Ala)-diphospho-undecaprenol. UDPMurNAc(oyl-L-Ala-D-gamma-Glu-L-Lys-D-Ala-D-Ala) + di-trans,poly-cis-Undecaprenyl phosphate <=> UMP + MurAc(oyl-L-Ala-D-gamma-Glu-L-Lys-D-Ala-D-Ala)-diphospho-undecaprenol (R05629, EC 2.7.8.13). Catalysed by phospho-N-acetylmuramoyl-pentapeptide-transferase: mraY (DENOEST_3088).
- MurAc(oyl-L-Ala-D-gamma-Glu-L-Lys-D-Ala-D-Ala)-diphospho-undecaprenol => Undecaprenyl-diphospho-N-acetylmuramoyl-(N-acetylglucosamine)-L-alanyl-gamma-D-glutamyl-L-lysyl-D-alanyl-D-alanine. MurAc(oyl-L-Ala-D-gamma-Glu-L-Lys-D-Ala-D-Ala)-diphospho-undecaprenol + UDP-N-acetyl-alpha-D-glucosamine <=> Undecaprenyl-diphospho-N-acetylmuramoyl-(N-acetylglucosamine)-L-alanyl-gamma-D-glutamyl-L-lysyl-D-alanyl-D-alanine + UDP (R05662, EC 2.4.1.227). Catalysed by UDP-N-acetylglucosamine--N-acetylmuramyl-(pentapeptide) pyrophosphoryl-undecaprenol N-acetylglucosamine transferase: murG (DENOEST_3085).
- UDP-N-acetylmuramoyl-L-alanyl-D-glutamate => UDP-N-acetylmuramoyl-L-alanyl-gamma-D-glutamyl-meso-2,6-diaminopimelate. ATP + UDP-N-acetylmuramoyl-L-alanyl-D-glutamate + meso-2,6-Diaminoheptanedioate <=> ADP + Orthophosphate + UDP-N-acetylmuramoyl-L-alanyl-gamma-D-glutamyl-meso-2,6-diaminopimelate (R02788, EC 6.3.2.13). Catalysed by UDP-N-acetylmuramoyl-L-alanyl-D-glutamate--2,6-diaminopimelate ligase: murE (DENOEST_3090).
- UDP-N-acetylmuramoyl-L-alanyl-gamma-D-glutamyl-meso-2,6-diaminopimelate + D-Alanyl-D-alanine => UDP-N-acetylmuramoyl-L-alanyl-D-glutamyl-6-carboxy-L-lysyl-D-alanyl-D-alanine. ATP + UDP-N-acetylmuramoyl-L-alanyl-gamma-D-glutamyl-meso-2,6-diaminopimelate + D-Alanyl-D-alanine <=> ADP + Orthophosphate + UDP-N-acetylmuramoyl-L-alanyl-D-glutamyl-6-carboxy-L-lysyl-D-alanyl-D-alanine (R04617, EC 6.3.2.10). Catalysed by UDP-N-acetylmuramoyl-tripeptide--D-alanyl-D-alanine ligase: murF.
- UDP-N-acetylmuramoyl-L-alanyl-D-glutamyl-6-carboxy-L-lysyl-D-alanyl-D-alanine + di-trans,poly-cis-Undecaprenyl phosphate => Undecaprenyl-diphospho-N-acetylmuramoyl-L-alanyl-D-glutamyl-meso-2,6-diaminopimeloyl-D-alanyl-D-alanine. UDP-N-acetylmuramoyl-L-alanyl-D-glutamyl-6-carboxy-L-lysyl-D-alanyl-D-alanine + di-trans,poly-cis-Undecaprenyl phosphate <=> UMP + Undecaprenyl-diphospho-N-acetylmuramoyl-L-alanyl-D-glutamyl-meso-2,6-diaminopimeloyl-D-alanyl-D-alanine (R05630, EC 2.7.8.13). Catalysed by phospho-N-acetylmuramoyl-pentapeptide-transferase: mraY.
- Undecaprenyl-diphospho-N-acetylmuramoyl-L-alanyl-D-glutamyl-meso-2,6-diaminopimeloyl-D-alanyl-D-alanine => Undecaprenyl-diphospho-N-acetylmuramoyl-(N-acetylglucosamine)-L-alanyl-D-glutamyl-meso-2,6-diaminopimeloyl-D-alanyl-D-alanine. Undecaprenyl-diphospho-N-acetylmuramoyl-L-alanyl-D-glutamyl-meso-2,6-diaminopimeloyl-D-alanyl-D-alanine + UDP-N-acetyl-alpha-D-glucosamine <=> Undecaprenyl-diphospho-N-acetylmuramoyl-(N-acetylglucosamine)-L-alanyl-D-glutamyl-meso-2,6-diaminopimeloyl-D-alanyl-D-alanine + UDP (R05032, EC 2.4.1.227). Catalysed by UDP-N-acetylglucosamine--N-acetylmuramyl-(pentapeptide) pyrophosphoryl-undecaprenol N-acetylglucosamine transferase: murG.
- UDP-N-acetyl-3-(1-carboxyvinyl)-D-glucosamine => UDP-N-acetylmuramate. UDP-N-acetylmuramate + NADP+ <=> UDP-N-acetyl-3-(1-carboxyvinyl)-D-glucosamine + NADPH + H+ (R03192, EC 1.3.1.98). Catalysed by UDP-N-acetylmuramate dehydrogenase: murB.
- D-Alanine <=> D-Alanyl-D-alanine. ATP + 2 D-Alanine <=> ADP + Orthophosphate + D-Alanyl-D-alanine (R01150, EC 6.3.2.4). Catalysed by D-alanine-D-alanine ligase: ddlB (DENOEST_3082).
- trans,trans-Farnesyl diphosphate => di-trans,poly-cis-Undecaprenyl diphosphate. trans,trans-Farnesyl diphosphate + 8 Isopentenyl diphosphate <=> di-trans,poly-cis-Undecaprenyl diphosphate + 8 Diphosphate (R06447, EC 2.5.1.31). Catalysed by undecaprenyl diphosphate synthase: ispU (DENOEST_0896).
- di-trans,poly-cis-Undecaprenyl diphosphate => di-trans,poly-cis-Undecaprenyl phosphate. di-trans,poly-cis-Undecaprenyl diphosphate + H2O <=> di-trans,poly-cis-Undecaprenyl phosphate + Orthophosphate (R05627, EC 3.6.1.27). Catalysed by undecaprenyl-diphosphatase: uppP (DENOEST_0281).

[Other genes on the map]
- mtgA (DENOEST_0564): Biosynthetic peptidoglycan transglycosylase [K03814; EC 2.4.99.28]
- mrcA (DENOEST_2631): Penicillin-insensitive transglycosylase / Penicillin-sensitive transpeptidase [K05366; EC 2.4.99.28, 3.4.16.4]
- ftsW (DENOEST_3086): integral membrane protein involved in stabilizing FstZ ring during cell division [K03588; EC 2.4.99.28]
- mrdB (DENOEST_0568): cell wall shape-determining protein [K05837; EC 2.4.99.28]
- mrdA (DENOEST_0569): transpeptidase involved in peptidoglycan synthesis (penicillin-binding protein 2) [K05515; EC 3.4.16.4]
- ftsI (DENOEST_3091): transpeptidase involved in septal peptidoglycan synthesis (penicillin-binding protein 3) [K03587; EC 3.4.16.4]
- dacC (DENOEST_3304): D-alanyl-D-alanine carboxypeptidase DacC [K07258; EC 3.4.16.4]
- DENOEST_0406: D-alanyl-D-alanine carboxypeptidase/D-alanyl-D-alanine-endopeptidase [K07259; EC 3.4.16.4, 3.4.21.-]
